Pathway: Glyoxylate and dicarboxylate metabolism - Cotesia typhae
KEGG pathway ctyp00630
Organism: Cotesia typhae (Eukaryotes > Animals > Insects > Hymenoptera)
Genes are placed on KEGG's reference pathway by orthology. The organism may not use every step.
Only part of this genome's gene assignments is listed here.
Class: Metabolism > Carbohydrate metabolism

## Photorespiration (module M00532, partly present)
1. D-Ribulose 1,5-bisphosphate => 2-Phosphoglycolate + 3-Phospho-D-glycerate. Reaction R03140.
2. 2-Phosphoglycolate => Glycolate. 2-Phosphoglycolate + H2O <=> Glycolate + Orthophosphate (R01334, EC 3.1.3.18). Catalysed by phosphoglycolate phosphatase: 141528456.
3. Glycolate + Oxygen <=> Glyoxylate + Hydrogen peroxide (R00475, EC 1.1.3.15). Catalysed by (S)-2-hydroxy-acid oxidase: Hao (141538143).
4. Hydrogen peroxide => Oxygen. 2 Hydrogen peroxide <=> Oxygen + 2 H2O (R00009, EC 1.11.1.6). Catalysed by catalase: 141528770, 141532622.
5. From the product of step 3: Glyoxylate + L-Glutamate => 2-Oxoglutarate + Glycine. Glycine + 2-Oxoglutarate <=> Glyoxylate + L-Glutamate (R00372, EC 2.6.1.44). Catalysed by alanine-glyoxylate transaminase / (R)-3-amino-2-methylpropionate-pyruvate transaminase: 141524682; alanine-glyoxylate transaminase / serine-glyoxylate transaminase / serine-pyruvate transaminase: Agxt (141532371).
  Alternative to step 5: Glyoxylate => Glycine. L-Alanine + Glyoxylate <=> Pyruvate + Glycine (R00369, EC 2.6.1.44). Catalysed by alanine-glyoxylate transaminase / (R)-3-amino-2-methylpropionate-pyruvate transaminase: 141524682; alanine-glyoxylate transaminase / serine-glyoxylate transaminase / serine-pyruvate transaminase: Agxt.
6. Glycine => L-Serine. 5,10-Methylenetetrahydrofolate + Glycine + H2O <=> Tetrahydrofolate + L-Serine (R00945, EC 2.1.2.1). Catalysed by glycine hydroxymethyltransferase: Shmt (141524968).
7. L-Serine + Glyoxylate <=> Hydroxypyruvate + Glycine (R00588, EC 2.6.1.45). Catalysed by alanine-glyoxylate transaminase / serine-glyoxylate transaminase / serine-pyruvate transaminase: Agxt.
8. Hydroxypyruvate => D-Glycerate. D-Glycerate + NAD+ <=> Hydroxypyruvate + NADH + H+ (R01388, EC 1.1.1.81). Catalysed by glyoxylate/hydroxypyruvate reductase: 141526667. Alternatively: D-Glycerate + NADP+ <=> Hydroxypyruvate + NADPH + H+ (R01392, EC 1.1.1.79, 1.1.1.81). Catalysed by glyoxylate/hydroxypyruvate reductase: 141526667.
9. D-Glycerate => 3-Phospho-D-glycerate. Reaction R01514.
10. From the product of step 7: Glycine => Ammonia. Glycine + Tetrahydrofolate + NAD+ <=> 5,10-Methylenetetrahydrofolate + Ammonia + CO2 + NADH + H+ (R01221, EC 1.4.1.27). Catalysed by glycine cleavage system P protein (glycine dehydrogenase): 141535519; dihydrolipoyl dehydrogenase: 141534244; glycine cleavage system T protein (aminomethyltransferase): 141532707; glycine cleavage system H protein: Ppl (141529003).

## Glyoxylate cycle (module M00012, partly present)
1. Acetyl-CoA + Oxaloacetate <=> Citrate. Citrate + CoA <=> Acetyl-CoA + H2O + Oxaloacetate (R00351, EC 2.3.3.1). Catalysed by citrate synthase: Kdn (141534335).
2. Citrate <=> cis-Aconitate. Citrate <=> cis-Aconitate + H2O (R01325, EC 4.2.1.3). Catalysed by aconitate hydratase: 141526921, 141533209.
3. cis-Aconitate <=> Isocitrate. Isocitrate <=> cis-Aconitate + H2O (R01900, EC 4.2.1.3). Catalysed by aconitate hydratase: 141526921, 141533209.
4. Isocitrate => Glyoxylate. Reaction R00479.
5. Acetyl-CoA + Glyoxylate => (S)-Malate. Reaction R00472 or R00473 then R10612.
6. (S)-Malate <=> Oxaloacetate. (S)-Malate + NAD+ <=> Oxaloacetate + NADH + H+ (R00342, EC 1.1.1.37). Catalysed by malate dehydrogenase: Mdh1 (141533561); malate dehydrogenase: Mdh2 (141534475).

## Further reactions
  Acetyl-CoA => Acetoacetyl-CoA. 2 Acetyl-CoA <=> CoA + Acetoacetyl-CoA (R00238, EC 2.3.1.9). Catalysed by acetyl-CoA C-acetyltransferase: Acat2 (141527406), Acat1 (141527528).
  Glycolate <=> Glyoxylate. Glycolate + NADP+ <=> Glyoxylate + NADPH + H+ (R00465, EC 1.1.1.79). Catalysed by glyoxylate/hydroxypyruvate reductase: 141526667.
  L-Glutamate => L-Glutamine. ATP + L-Glutamate + Ammonia <=> ADP + Orthophosphate + L-Glutamine (R00253, EC 6.3.1.2). Catalysed by glutamine synthetase: Gs2 (141529880).
  Hydroxypyruvate <=> 2-Hydroxy-3-oxopropanoate (R01394, EC 5.3.1.22). Catalysed by hydroxypyruvate isomerase: Gip (141525603).
  D-Glycerate => 2-Phospho-D-glycerate. D-Glycerate + ATP <=> 2-Phospho-D-glycerate + ADP (R08572, EC 2.7.1.165). Catalysed by glycerate 2-kinase: 141524286.
  Acetate => Acetyl-CoA. ATP + Acetate + CoA <=> AMP + Diphosphate + Acetyl-CoA (R00235, EC 6.2.1.1). Catalysed by acetyl-CoA synthetase: Accoas (141538352).
  N-Formylderivatives => Formate. L-Formylkynurenine + H2O <=> Formate + L-Kynurenine (R01959, EC 3.5.1.9). Catalysed by arylformamidase: Kfase (141537843).

## Modules complete in this genome
  Glycine cleavage system (M00621)
